Glycolysis in Shewanella pealeana ATCC 700345

Class: Carbohydrate degradation. Proteins placed by automatic annotation (unreviewed entries).

Sub-pathway: D-glyceraldehyde 3-phosphate and glycerone phosphate from D-glucose
Step 4 of 4: fructose-bisphosphate aldolase (EC 4.1.2.13). Genes: Spea_0791 (A8H0N1)
  beta-D-fructose 1,6-bisphosphate = D-glyceraldehyde 3-phosphate + dihydroxyacetone phosphate [RHEA:14729]

Sub-pathway: pyruvate from D-glyceraldehyde 3-phosphate
Step 5 of 5: pyruvate kinase (EC 2.7.1.40). Genes: Spea_2337 (A8H520)
  pyruvate + ATP = phosphoenolpyruvate + ADP + H(+) [RHEA:18157]
